EMBL GEMs Hydrocarboniphaga daqingensis CGMCC 1 7049: Transport, Inner Membrane
Organism: Hydrocarboniphaga daqingensis CGMCC 1 7049
108 reactions and 32 genes.
The model file names no subsystems; reactions are grouped by the subsystem or pathway that their identifiers have in BiGG, VMH, KEGG or MetaCyc, so a group may be only a fragment of its pathway.

reaction | equation | compartment | EC | gene rule | PMID
2-Acyl-sn-glycero-3-phosphoethanolamine (n-C16:0) transporter via facilitated diffusion (periplasm) | 2-Acyl-sn-glycero-3-phosphoethanolamine (n-C16:0) [periplasm] -> 2-Acyl-sn-glycero-3-phosphoethanolamine (n-C16:0) [cytosol] | several | - | - | -
2-Acyl-sn-glycero-3-phosphoethanolamine (n-C18:0) transporter via facilitated diffusion (periplasm) | 2-Acyl-sn-glycero-3-phosphoethanolamine (n-C18:0) [periplasm] -> 2-Acyl-sn-glycero-3-phosphoethanolamine (n-C18:0) [cytosol] | several | - | - | -
D Glycerate 2 phosphate phosphate antiporter periplasm | Phosphate [cytosol] + D-Glycerate 2-phosphate [periplasm] -> D-Glycerate 2-phosphate [cytosol] + Phosphate [periplasm] | several | - | - | -
3,4DHBZ1t LPAREN pp RPAREN | H+ [periplasm] + 3,4-Dihydroxybenzoate [periplasm] <-> H+ [cytosol] + 3,4-Dihydroxybenzoate [cytosol] | several | - | - | -
3 Phospho D glycerate phosphate antiporter periplasm | Phosphate [cytosol] + 3-Phospho-D-glycerate [periplasm] -> 3-Phospho-D-glycerate [cytosol] + Phosphate [periplasm] | several | - | - | -
4 hydroxyphenylacetate transport in via proton symport periplasm | H+ [periplasm] + 4-Hydroxyphenylacetate [periplasm] -> H+ [cytosol] + 4-Hydroxyphenylacetate [cytosol] | several | - | - | -
4-hydroxy-L-threonine transport | H+ [periplasm] + 4-Hydroxy-L-threonine [periplasm] <-> 4-Hydroxy-L-threonine [cytosol] + H+ [cytosol] | several | - | - | -
Cisaconitate transport periplasm | Cis-Aconitate [periplasm] -> Cis-Aconitate [cytosol] | several | - | - | -
Acetate reversible transport via proton symport (periplasm) | Acetate [periplasm] + H+ [periplasm] <-> Acetate [cytosol] + H+ [cytosol] | several | - | WP_072894916.1 | -
Na+/Acetate symport (periplasm) | Acetate [periplasm] + Sodium [periplasm] <-> Acetate [cytosol] + Sodium [cytosol] | several | - | WP_084083067.1 | -
Adenosine transport in via proton symport (periplasm) | Adenosine [periplasm] + H+ [periplasm] <-> Adenosine [cytosol] + H+ [cytosol] | several | - | - | -
2-oxoglutarate reversible transport via symport (periplasm) | 2-Oxoglutarate [periplasm] + H+ [periplasm] <-> 2-Oxoglutarate [cytosol] + H+ [cytosol] | several | - | WP_072894913.1 or WP_072898130.1 | -
D-alanyl-D-alanine (DalaDala) transport via ABC system (periplasm) | ATP [cytosol] + H2O [cytosol] + D-Alanyl-D-alanine [periplasm] -> ADP [cytosol] + D-Alanyl-D-alanine [cytosol] + H+ [cytosol] + Phosphate [cytosol] | several | - | - | -
L-arginine transport out via proton antiport (cytoplasm to periplasm) | L-Arginine [cytosol] + H+ [periplasm] -> H+ [cytosol] + L-Arginine [periplasm] | several | - | WP_072898278.1 | -
Arsenite transporter via sodium antiport (periplasm) | Arsenite [cytosol] + Sodium [periplasm] -> Sodium [cytosol] + Arsenite [periplasm] | several | - | WP_072897322.1 | -
Aspartate transport via proton symport (2 H) (periplasm) | L-Aspartate [periplasm] + 2 H+ [periplasm] -> L-Aspartate [cytosol] + 2 H+ [cytosol] | several | - | WP_072894916.1 | -
L-aspartate transport in via proton symport (periplasm) | L-Aspartate [periplasm] + H+ [periplasm] -> L-Aspartate [cytosol] + H+ [cytosol] | several | - | WP_072897397.1 | -
Benzoate transport in via proton symport (periplasm) | H+ [periplasm] + Benzoate [periplasm] -> H+ [cytosol] + Benzoate [cytosol] | several | - | WP_072894916.1 | -
CO2 transporter via diffusion (periplasm) | CO2 [periplasm] <-> CO2 [cytosol] | several | - | none (spontaneous) | -
L-carnitine outward transport (H+ antiport) | L-Carnitine [periplasm] + H+ [periplasm] <-> L-Carnitine [cytosol] + H+ [cytosol] | several | - | WP_072892998.1 or WP_072898130.1 | -
Chromate transport via ABC system (periplasm) | ATP [cytosol] + H2O [cytosol] + Chromate [periplasm] -> ADP [cytosol] + H+ [cytosol] + Phosphate [cytosol] + Chromate [cytosol] | several | - | WP_072897180.1 and WP_072897181.1 and WP_072897183.1 and WP_072897188.1 | -
Crotonobetaine transport via ABC system (periplasm) | ATP [cytosol] + H2O [cytosol] + Crotonobetaine [periplasm] -> ADP [cytosol] + Crotonobetaine [cytosol] + H+ [cytosol] + Phosphate [cytosol] | several | - | - | -
Cronobetaine outward transport (H+ antiport) | Crotonobetaine [periplasm] + H+ [periplasm] <-> Crotonobetaine [cytosol] + H+ [cytosol] | several | - | WP_072892998.1 or WP_072898130.1 | -
L-cysteine export via facilitated transport | L-Cysteine [cytosol] -> L-Cysteine [periplasm] | several | - | WP_072892823.1 or WP_072896327.1 or WP_072898247.1 | -
Deoxyadenosine transport in via proton symport (periplasm) | Deoxyadenosine [periplasm] + H+ [periplasm] -> Deoxyadenosine [cytosol] + H+ [cytosol] | several | - | - | -
D-alanine transport in via proton symport (periplasm) | D-Alanine [periplasm] + H+ [periplasm] -> D-Alanine [cytosol] + H+ [cytosol] | several | - | - | -
Deoxyguanosine transport in via proton symport (periplasm) | Deoxyguanosine [periplasm] + H+ [periplasm] -> Deoxyguanosine [cytosol] + H+ [cytosol] | several | - | - | -
Deoxy D ribose transport via proton symport periplasm | H+ [periplasm] + Deoxyribose [periplasm] <-> H+ [cytosol] + Deoxyribose [cytosol] | several | - | - | -
Ethanol reversible transport via diffusion (periplasm) | Ethanol [periplasm] <-> Ethanol [cytosol] | several | - | none (spontaneous) | -
Fatty-acid--CoA ligase (isobutanoate transport via vectoral Co-A coupling) | ATP [cytosol] + Coenzyme A [cytosol] + H+ [periplasm] + Isobutyrate [periplasm] -> AMP [cytosol] + H+ [cytosol] + Diphosphate [cytosol] + Isobutyryl-CoA [cytosol] | several | - | - | -
Iron (II) transport via ABC system (GTP) (periplasm) | GTP [cytosol] + H2O [cytosol] + Fe2+ [periplasm] -> Fe2+ [cytosol] + GDP [cytosol] + H+ [cytosol] + Phosphate [cytosol] | several | - | WP_072898044.1 | -
Iron (III) transport via ABC system (GTP) (periplasm) | GTP [cytosol] + H2O [cytosol] + Fe3+ [periplasm] -> Fe3+ [cytosol] + GDP [cytosol] + H+ [cytosol] + Phosphate [cytosol] | several | - | WP_072898044.1 | -
Enterochelin transport2 via ABC system periplasm | ATP [cytosol] + Enterochelin [cytosol] + H2O [cytosol] -> ADP [cytosol] + H+ [cytosol] + Phosphate [cytosol] + Enterochelin [periplasm] | several | - | WP_072898364.1 | -
Formamide transport | Formamide [cytosol] <-> Formamide [periplasm] | several | - | - | -
Fumarate transport via proton symport (2 H) (periplasm) | Fumarate [periplasm] + 2 H+ [periplasm] -> Fumarate [cytosol] + 2 H+ [cytosol] | several | - | WP_072894916.1 | -
Sn-glycerol-3-phosphoethanolamine transport via ABC system (periplasm) | ATP [cytosol] + H2O [cytosol] + Sn-Glycero-3-phosphoethanolamine [periplasm] -> ADP [cytosol] + Sn-Glycero-3-phosphoethanolamine [cytosol] + H+ [cytosol] + Phosphate [cytosol] | several | - | - | -
L-glutamate transport via proton symport, reversible (periplasm) | L-Glutamate [periplasm] + H+ [periplasm] <-> L-Glutamate [cytosol] + H+ [cytosol] | several | - | WP_072897397.1 | -
Sn-Glycerol 3-phosphate transport via ABC system (periplasm) | ATP [cytosol] + H2O [cytosol] + Glycerol 3-phosphate [periplasm] -> ADP [cytosol] + Glycerol 3-phosphate [cytosol] + H+ [cytosol] + Phosphate [cytosol] | several | 3.6.3.20 | - | -
Glycolate transport via proton symport, reversible (periplasm) | Glycolate [periplasm] + H+ [periplasm] <-> Glycolate [cytosol] + H+ [cytosol] | several | - | - | -
Glycolate transport via sodium symport (periplasm) | Glycolate [periplasm] + Sodium [periplasm] -> Glycolate [cytosol] + Sodium [cytosol] | several | - | WP_084083067.1 | -
Glycerol transport via channel (periplasm) | Glycerol [cytosol] <-> Glycerol [periplasm] | several | - | none (spontaneous) | -
Guanosine transport in via proton symport (periplasm) | Guanosine [periplasm] + H+ [periplasm] -> Guanosine [cytosol] + H+ [cytosol] | several | - | - | -
H2O transport via diffusion (periplasm) | H2O [periplasm] <-> H2O [cytosol] | several | - | none (spontaneous) | -
Hexanoate transport via proton symport, reversible (periplasm) | H+ [periplasm] + Hexanoate (n-C6:0) [periplasm] <-> H+ [cytosol] + Hexanoate (n-C6:0) [cytosol] | several | - | - | -
ICITt kt | H+ [periplasm] + Isocitrate [periplasm] <-> H+ [cytosol] + Isocitrate [cytosol] | several | - | - | -
KDO(2)-lipid IV A transport via ABC system (periplasm) | ATP [cytosol] + H2O [cytosol] + KDO(2)-lipid IV(A) [cytosol] -> ADP [cytosol] + H+ [cytosol] + Phosphate [cytosol] + KDO(2)-lipid IV(A) [periplasm] | several | - | WP_072893539.1 or WP_084083062.1 | -
Lactose transport via proton aniport (periplasm) | Lactose [cytosol] + H+ [periplasm] -> H+ [cytosol] + Lactose [periplasm] | several | - | WP_072897408.1 | -
L-lysine transport out via proton antiport (cytoplasm to periplasm) | L-Lysine [cytosol] + H+ [periplasm] -> H+ [cytosol] + L-Lysine [periplasm] | several | - | WP_072896624.1 or WP_072898278.1 | -
Malate transport via proton symport (2 H) (periplasm) | 2 H+ [periplasm] + L-Malate [periplasm] -> 2 H+ [cytosol] + L-Malate [cytosol] | several | - | WP_072894916.1 | -
Methanol reversible transport via diffusion (periplasm) | Methanol [periplasm] <-> Methanol [cytosol] | several | - | none (spontaneous) | -
Oxaloacetate transport via proton symport 2 H  periplasm | 2 H+ [periplasm] + Oxaloacetate [periplasm] -> 2 H+ [cytosol] + Oxaloacetate [cytosol] | several | - | WP_072894916.1 | -
Orotate transport via proton symport (2 H) (periplasm) | 2 H+ [periplasm] + Orotate [periplasm] -> 2 H+ [cytosol] + Orotate [cytosol] | several | - | WP_072894916.1 | -
Oxalate:Formate antiporter (periplasm) | Formate [cytosol] + Oxalate [periplasm] <-> Oxalate [cytosol] + Formate [periplasm] | several | - | - | -
Phosphatidate transport via ABC system (n-C12:0, periplasm) | ATP [cytosol] + H2O [cytosol] + 1,2-didodecanoyl-sn-glycerol 3-phosphate [cytosol] -> ADP [cytosol] + H+ [cytosol] + Phosphate [cytosol] + 1,2-didodecanoyl-sn-glycerol 3-phosphate [periplasm] | several | - | WP_072893539.1 or WP_084083062.1 | -
Phosphatidate transport via ABC system (n-C14:0, periplasm) | ATP [cytosol] + H2O [cytosol] + 1,2-ditetradecanoyl-sn-glycerol 3-phosphate [cytosol] -> ADP [cytosol] + H+ [cytosol] + Phosphate [cytosol] + 1,2-ditetradecanoyl-sn-glycerol 3-phosphate [periplasm] | several | - | WP_072893539.1 or WP_084083062.1 | -
Phosphatidate transport via ABC system (n-C14:1, periplasm) | ATP [cytosol] + H2O [cytosol] + 1,2-ditetradec-7-enoyl-sn-glycerol 3-phosphate [cytosol] -> ADP [cytosol] + H+ [cytosol] + Phosphate [cytosol] + 1,2-ditetradec-7-enoyl-sn-glycerol 3-phosphate [periplasm] | several | - | WP_072893539.1 or WP_084083062.1 | -
Phosphatidate transport via ABC system (n-C16:0, periplasm) | ATP [cytosol] + H2O [cytosol] + 1,2-dihexadecanoyl-sn-glycerol 3-phosphate [cytosol] -> ADP [cytosol] + H+ [cytosol] + Phosphate [cytosol] + 1,2-dihexadecanoyl-sn-glycerol 3-phosphate [periplasm] | several | - | WP_072893539.1 or WP_084083062.1 | -
Phosphatidate transport via ABC system (n-C16:1, periplasm) | ATP [cytosol] + H2O [cytosol] + 1,2-dihexadec-9-enoyl-sn-glycerol 3-phosphate [cytosol] -> ADP [cytosol] + H+ [cytosol] + Phosphate [cytosol] + 1,2-dihexadec-9-enoyl-sn-glycerol 3-phosphate [periplasm] | several | - | WP_072893539.1 or WP_084083062.1 | -
Phosphatidate transport via ABC system (n-C18:0, periplasm) | ATP [cytosol] + H2O [cytosol] + 1,2-dioctadecanoyl-sn-glycerol 3-phosphate [cytosol] -> ADP [cytosol] + H+ [cytosol] + Phosphate [cytosol] + 1,2-dioctadecanoyl-sn-glycerol 3-phosphate [periplasm] | several | - | WP_072893539.1 or WP_084083062.1 | -
Phosphatidate transport via ABC system (n-C18:1, periplasm) | ATP [cytosol] + H2O [cytosol] + 1,2-dioctadec-11-enoyl-sn-glycerol 3-phosphate [cytosol] -> ADP [cytosol] + H+ [cytosol] + Phosphate [cytosol] + 1,2-dioctadec-11-enoyl-sn-glycerol 3-phosphate [periplasm] | several | - | WP_072893539.1 or WP_084083062.1 | -
Phenylacetic acid transport via sodium symport MSF | Sodium [periplasm] + Phenylacetic acid [periplasm] <-> Sodium [cytosol] + Phenylacetic acid [cytosol] | several | - | - | -
Phosphatidylethanolamine transport via ABC system (n-C12:0, periplasm) | ATP [cytosol] + H2O [cytosol] + Phosphatidylethanolamine (didodecanoyl, n-C12:0) [cytosol] -> ADP [cytosol] + H+ [cytosol] + Phosphate [cytosol] + Phosphatidylethanolamine (didodecanoyl, n-C12:0) [periplasm] | several | - | WP_072893539.1 or WP_072895953.1 or WP_084083062.1 | -
Phosphatidylethanolamine transport via ABC system (n-C14:0, periplasm) | ATP [cytosol] + H2O [cytosol] + Phosphatidylethanolamine (ditetradecanoyl, n-C14:0) [cytosol] -> ADP [cytosol] + H+ [cytosol] + Phosphate [cytosol] + Phosphatidylethanolamine (ditetradecanoyl, n-C14:0) [periplasm] | several | - | WP_072893539.1 or WP_084083062.1 | -
Phosphatidylethanolamine transport via ABC system (n-C14:1, periplasm) | ATP [cytosol] + H2O [cytosol] + Phosphatidylethanolamine (ditetradec-7-enoyl, n-C14:1) [cytosol] -> ADP [cytosol] + H+ [cytosol] + Phosphate [cytosol] + Phosphatidylethanolamine (ditetradec-7-enoyl, n-C14:1) [periplasm] | several | - | WP_072893539.1 or WP_084083062.1 | -
Phosphatidylethanolamine transport via ABC system (n-C16:0, periplasm) | ATP [cytosol] + H2O [cytosol] + Phosphatidylethanolamine (dihexadecanoyl, n-C16:0) [cytosol] -> ADP [cytosol] + H+ [cytosol] + Phosphate [cytosol] + Phosphatidylethanolamine (dihexadecanoyl, n-C16:0) [periplasm] | several | - | WP_072893539.1 or WP_072895953.1 or WP_084083062.1 | -
Phosphatidylethanolamine transport via ABC system (n-C16:1, periplasm) | ATP [cytosol] + H2O [cytosol] + Phosphatidylethanolamine (dihexadec-9enoyl, n-C16:1) [cytosol] -> ADP [cytosol] + H+ [cytosol] + Phosphate [cytosol] + Phosphatidylethanolamine (dihexadec-9enoyl, n-C16:1) [periplasm] | several | - | WP_072893539.1 or WP_072895953.1 or WP_084083062.1 | -
Phosphatidylethanolamine transport via ABC system (n-C18:0, periplasm) | ATP [cytosol] + H2O [cytosol] + Phosphatidylethanolamine (dioctadecanoyl, n-C18:0) [cytosol] -> ADP [cytosol] + H+ [cytosol] + Phosphate [cytosol] + Phosphatidylethanolamine (dioctadecanoyl, n-C18:0) [periplasm] | several | - | WP_072893539.1 or WP_072895953.1 or WP_084083062.1 | -
Phosphatidylethanolamine transport via ABC system (n-C18:1, periplasm) | ATP [cytosol] + H2O [cytosol] + Phosphatidylethanolamine (dioctadec-11-enoyl, n-C18:1) [cytosol] -> ADP [cytosol] + H+ [cytosol] + Phosphate [cytosol] + Phosphatidylethanolamine (dioctadec-11-enoyl, n-C18:1) [periplasm] | several | - | WP_072893539.1 or WP_072895953.1 or WP_084083062.1 | -
Phosphatidylglycerol transport via ABC system (n-C12:0, periplasm) | ATP [cytosol] + H2O [cytosol] + Phosphatidylglycerol (didodecanoyl, n-C12:0) [cytosol] -> ADP [cytosol] + H+ [cytosol] + Phosphate [cytosol] + Phosphatidylglycerol (didodecanoyl, n-C12:0) [periplasm] | several | - | WP_072893539.1 or WP_084083062.1 | -
Phosphatidylglycerol transport via ABC system (n-C14:0, periplasm) | ATP [cytosol] + H2O [cytosol] + Phosphatidylglycerol (ditetradecanoyl, n-C14:0) [cytosol] -> ADP [cytosol] + H+ [cytosol] + Phosphate [cytosol] + Phosphatidylglycerol (ditetradecanoyl, n-C14:0) [periplasm] | several | - | WP_072893539.1 or WP_084083062.1 | -
Phosphatidylglycerol transport via ABC system (n-C14:1, periplasm) | ATP [cytosol] + H2O [cytosol] + Phosphatidylglycerol (ditetradec-7-enoyl, n-C14:1) [cytosol] -> ADP [cytosol] + H+ [cytosol] + Phosphate [cytosol] + Phosphatidylglycerol (ditetradec-7-enoyl, n-C14:1) [periplasm] | several | - | WP_072893539.1 or WP_084083062.1 | -
Phosphatidylglycerol transport via ABC system (n-C16:0, periplasm) | ATP [cytosol] + H2O [cytosol] + Phosphatidylglycerol (dihexadecanoyl, n-C16:0) [cytosol] -> ADP [cytosol] + H+ [cytosol] + Phosphate [cytosol] + Phosphatidylglycerol (dihexadecanoyl, n-C16:0) [periplasm] | several | - | WP_072893539.1 or WP_084083062.1 | -
Phosphatidylglycerol transport via ABC system (n-C16:1, periplasm) | ATP [cytosol] + H2O [cytosol] + Phosphatidylglycerol (dihexadec-9-enoyl, n-C16:1) [cytosol] -> ADP [cytosol] + H+ [cytosol] + Phosphate [cytosol] + Phosphatidylglycerol (dihexadec-9-enoyl, n-C16:1) [periplasm] | several | - | WP_072893539.1 or WP_084083062.1 | -
Phosphatidylglycerol transport via ABC system (n-C18:0, periplasm) | ATP [cytosol] + H2O [cytosol] + Phosphatidylglycerol (dioctadecanoyl, n-C18:0) [cytosol] -> ADP [cytosol] + H+ [cytosol] + Phosphate [cytosol] + Phosphatidylglycerol (dioctadecanoyl, n-C18:0) [periplasm] | several | - | WP_072893539.1 or WP_084083062.1 | -
Phosphatidylglycerol transport via ABC system (n-C18:1, periplasm) | ATP [cytosol] + H2O [cytosol] + Phosphatidylglycerol (dioctadec-11-enoyl, n-C18:1) [cytosol] -> ADP [cytosol] + H+ [cytosol] + Phosphate [cytosol] + Phosphatidylglycerol (dioctadec-11-enoyl, n-C18:1) [periplasm] | several | - | WP_072893539.1 or WP_084083062.1 | -
Phosphatidylglycerophosphate transport via ABC system (n-C12:0, periplasm) | ATP [cytosol] + H2O [cytosol] + Phosphatidylglycerophosphate (didodecanoyl, n-C12:0) [cytosol] -> ADP [cytosol] + H+ [cytosol] + Phosphate [cytosol] + Phosphatidylglycerophosphate (didodecanoyl, n-C12:0) [periplasm] | several | - | WP_072893539.1 or WP_072895953.1 or WP_084083062.1 | -
Phosphatidylglycerophosphate transport via ABC system (n-C14:0, periplasm) | ATP [cytosol] + H2O [cytosol] + Phosphatidylglycerophosphate (ditetradecanoyl, n-C14:0) [cytosol] -> ADP [cytosol] + H+ [cytosol] + Phosphate [cytosol] + Phosphatidylglycerophosphate (ditetradecanoyl, n-C14:0) [periplasm] | several | - | WP_072893539.1 or WP_084083062.1 | -
Phosphatidylglycerophosphate transport via ABC system (n-C14:1, periplasm) | ATP [cytosol] + H2O [cytosol] + Phosphatidylglycerophosphate (ditetradec-7-enoyl, n-C14:1) [cytosol] -> ADP [cytosol] + H+ [cytosol] + Phosphate [cytosol] + Phosphatidylglycerophosphate (ditetradec-7-enoyl, n-C14:1) [periplasm] | several | - | WP_072893539.1 or WP_084083062.1 | -
Phosphatidylglycerophosphate transport via ABC system (n-C16:0, periplasm) | ATP [cytosol] + H2O [cytosol] + Phosphatidylglycerophosphate (dihexadecanoyl, n-C16:0) [cytosol] -> ADP [cytosol] + H+ [cytosol] + Phosphate [cytosol] + Phosphatidylglycerophosphate (dihexadecanoyl, n-C16:0) [periplasm] | several | - | WP_072893539.1 or WP_072895953.1 or WP_084083062.1 | -
Phosphatidylglycerophosphate transport via ABC system (n-C16:1, periplasm) | ATP [cytosol] + H2O [cytosol] + Phosphatidylglycerophosphate (dihexadec-9-enoyl, n-C16:1) [cytosol] -> ADP [cytosol] + H+ [cytosol] + Phosphate [cytosol] + Phosphatidylglycerophosphate (dihexadec-9-enoyl, n-C16:1) [periplasm] | several | - | WP_072893539.1 or WP_072895953.1 or WP_084083062.1 | -
Phosphatidylglycerophosphate transport via ABC system (n-C18:0, periplasm) | ATP [cytosol] + H2O [cytosol] + Phosphatidylglycerophosphate (dioctadecanoyl, n-C18:0) [cytosol] -> ADP [cytosol] + H+ [cytosol] + Phosphate [cytosol] + Phosphatidylglycerophosphate (dioctadecanoyl, n-C18:0) [periplasm] | several | - | WP_072893539.1 or WP_072895953.1 or WP_084083062.1 | -
Phosphatidylglycerophosphate transport via ABC system (n-C18:1, periplasm) | ATP [cytosol] + H2O [cytosol] + Phosphatidylglycerophosphate (dioctadec-11-enoyl, n-C18:1) [cytosol] -> ADP [cytosol] + H+ [cytosol] + Phosphate [cytosol] + Phosphatidylglycerophosphate (dioctadec-11-enoyl, n-C18:1) [periplasm] | several | - | WP_072893539.1 or WP_072895953.1 or WP_084083062.1 | -
H+/Propionate symporter (periplasm) | H+ [periplasm] + Propionate (n-C3:0) [periplasm] -> H+ [cytosol] + Propionate (n-C3:0) [cytosol] | several | - | - | -
3-phenylpropionate transport via proton symport, reversible (periplasm) | H+ [periplasm] + Phenylpropanoate [periplasm] <-> H+ [cytosol] + Phenylpropanoate [cytosol] | several | - | WP_072897777.1 | -
L-Prolinylglycine (Pro-Gly) transport via ABC system (periplasm) | ATP [cytosol] + H2O [cytosol] + L-Prolinylglycine [periplasm] -> ADP [cytosol] + H+ [cytosol] + Phosphate [cytosol] + L-Prolinylglycine [cytosol] | several | - | - | -
L-proline reversible transport via proton symport (periplasm) | H+ [periplasm] + L-Proline [periplasm] <-> H+ [cytosol] + L-Proline [cytosol] | several | - | WP_072892998.1 or WP_072898130.1 | -
D-ribose transport via ABC system (periplasm) | ATP [cytosol] + H2O [cytosol] + D-Ribose [periplasm] -> ADP [cytosol] + H+ [cytosol] + Phosphate [cytosol] + D-Ribose [cytosol] | several | 3.6.3.17 | WP_072898299.1 | -
Salmochelin S4 transport via ABC system periplasm | ATP [cytosol] + H2O [cytosol] + Salmochelin-S4 [cytosol] -> ADP [cytosol] + H+ [cytosol] + Phosphate [cytosol] + Salmochelin-S4 [periplasm] | several | - | WP_072898364.1 | -
Sulfite transport via ABC system (periplasm) | ATP [cytosol] + H2O [cytosol] + Sulfite [periplasm] -> ADP [cytosol] + H+ [cytosol] + Phosphate [cytosol] + Sulfite [cytosol] | several | - | WP_072897180.1 and WP_072897181.1 and WP_072897183.1 and WP_072897188.1 | -
Toluene transport via diffusion | Toluene [periplasm] <-> Toluene [cytosol] | several | - | - | -
Uridine transport in via proton symport (periplasm) | H+ [periplasm] + Uridine [periplasm] <-> H+ [cytosol] + Uridine [cytosol] | several | - | - | -
L-valine reversible transport via proton symport (periplasm) | H+ [periplasm] + L-Valine [periplasm] <-> H+ [cytosol] + L-Valine [cytosol] | several | - | - | -
L-arabinose transport via proton symport (periplasm) | L-Arabinose [periplasm] + H+ [periplasm] <-> L-Arabinose [cytosol] + H+ [cytosol] | several | - | - | -
L-arabinose transport via proton antiport (periplasm) | L-Arabinose [cytosol] + H+ [periplasm] -> H+ [cytosol] + L-Arabinose [periplasm] | several | - | WP_072897408.1 | -
Arsenate reversible transport via symport (periplasm) | H+ [periplasm] + Arsenate [periplasm] <-> Arsenate [cytosol] + H+ [cytosol] | several | - | - | -
Arsenate transporter via sodium antiport (periplasm) | Arsenate [cytosol] + Sodium [periplasm] -> Sodium [cytosol] + Arsenate [periplasm] | several | - | WP_072897322.1 | -
D-carnitine outward transport (H+ antiport) | D-Carnitine [periplasm] + H+ [periplasm] <-> D-Carnitine [cytosol] + H+ [cytosol] | several | - | WP_072892998.1 or WP_072898130.1 | -
L-carnitine/D-carnitine antiporter (periplasm) | D-Carnitine [cytosol] + L-Carnitine [periplasm] -> L-Carnitine [cytosol] + D-Carnitine [periplasm] | several | - | - | -
D-arabinose transport via proton symport (periplasm) | H+ [periplasm] + D Arabinose [periplasm] -> H+ [cytosol] + D Arabinose [cytosol] | several | - | WP_072899504.1 | -
D-arabinose transport via proton antiport (periplasm) | H+ [periplasm] + D Arabinose [cytosol] -> H+ [cytosol] + D Arabinose [periplasm] | several | - | WP_072897205.1 or WP_072897408.1 | -
Indole transport via proton symport, irreversible (periplasm) | H+ [cytosol] + Indole [cytosol] -> H+ [periplasm] + Indole [periplasm] | several | - | WP_084083298.1 or (WP_072896712.1 and WP_072896880.1) or (WP_072896880.1 and WP_084083298.1) or (WP_072896551.1 and WP_072896712.1 and WP_072898234.1) or (WP_072896712.1 and WP_072896880.1 and WP_072898234.1) | -
Indole transport via proton symport, reversible (periplasm) | H+ [periplasm] + Indole [periplasm] <-> H+ [cytosol] + Indole [cytosol] | several | - | - | -
Melibiose transport in via symport (periplasm) | H+ [periplasm] + Melibiose [periplasm] -> H+ [cytosol] + Melibiose [cytosol] | several | - | - | -
Melibiose transport in via antiport (periplasm) | Melibiose [cytosol] + H+ [periplasm] -> H+ [cytosol] + Melibiose [periplasm] | several | - | WP_072897408.1 | -
Succinate transport via proton symport (2 H) (periplasm) | 2 H+ [periplasm] + Succinate [periplasm] -> 2 H+ [cytosol] + Succinate [cytosol] | several | - | WP_072894916.1 | -
Succinate transport out via proton antiport (periplasm) | Succinate [cytosol] + H+ [periplasm] -> H+ [cytosol] + Succinate [periplasm] | several | - | - | -
L-threonine efflux transport via proton antiport (periplasm) | L-Threonine [cytosol] + H+ [periplasm] -> H+ [cytosol] + L-Threonine [periplasm] | several | - | WP_072893042.1 | -
L-threonine reversible transport via proton symport (periplasm) | H+ [periplasm] + L-Threonine [periplasm] <-> H+ [cytosol] + L-Threonine [cytosol] | several | - | - | -